A KEGG organism pathway
Organism: Cebidichthys violaceus (monkeyface prickleback) (Eukaryotes > Animals > Fishes > other Teleostei)
Derived from the reference map by orthology, which does not show that the pathway is active here.

Reaction sequence 1:
Step 1: Ammonia => Carbamoyl phosphate. 2 ATP + Ammonia + CO2 + H2O <=> 2 ADP + Orthophosphate + Carbamoyl phosphate (R00149, EC 6.3.4.16). Catalysed by carbamoyl-phosphate synthase (ammonia): cps1 (137866664).
Step 2: Carbamoyl phosphate + L-Ornithine => L-Citrulline. Carbamoyl phosphate + L-Ornithine <=> Orthophosphate + L-Citrulline (R01398, EC 2.1.3.3). Catalysed by ornithine carbamoyltransferase: otc (137891145).
Step 3: L-Citrulline + L-Aspartate => N-(L-Arginino)succinate. ATP + L-Citrulline + L-Aspartate <=> AMP + Diphosphate + N-(L-Arginino)succinate (R01954, EC 6.3.4.5). Catalysed by argininosuccinate synthase: ass1 (137869106).
Step 4: N-(L-Arginino)succinate => L-Arginine + Fumarate. N-(L-Arginino)succinate <=> Fumarate + L-Arginine (R01086, EC 4.3.2.1). Catalysed by argininosuccinate lyase: asl (137876502).
Step 5: L-Arginine => L-Ornithine + Urea. L-Arginine + H2O <=> L-Ornithine + Urea (R00551, EC 3.5.3.1). Catalysed by arginase: arg2 (137880265), 137886639, 137886732.

Reaction sequence 2 (genes listed for only part of it):
Step 1: Ammonia => L-Glutamine. ATP + L-Glutamate + Ammonia <=> ADP + Orthophosphate + L-Glutamine (R00253, EC 6.3.1.2). Catalysed by glutamine synthetase: glulb (137870543), 137886800, glula (137892609).
Step 2: L-Glutamine => Carbamoyl phosphate. 2 ATP + L-Glutamine + HCO3- + H2O <=> 2 ADP + Orthophosphate + L-Glutamate + Carbamoyl phosphate (R00575, EC 6.3.5.5). Catalysed by carbamoyl-phosphate synthase / aspartate carbamoyltransferase / dihydroorotase: cad (137870992).
Step 3: Carbamoyl phosphate => L-Citrulline. Reaction R01398 (otc), as in step 2 of reaction sequence 1.
Step 4: L-Citrulline => N-(L-Arginino)succinate. Reaction R01954 (ass1), as in step 3 of reaction sequence 1.
Step 5: N-(L-Arginino)succinate => L-Arginine. Reaction R01086 (asl), as in step 4 of reaction sequence 1.
Step 6: L-Arginine => CO2 + Ammonia. Reaction R13308. No gene is listed for this step.

Further reactions:
  L-Glutamate => N-Acetyl-L-glutamate. Acetyl-CoA + L-Glutamate <=> CoA + N-Acetyl-L-glutamate (R00259, EC 2.3.1.1). Catalysed by N-acetylglutamate synthase: nags (137888225).
  N-Acetylornithine => L-Ornithine. N-Acetylornithine + H2O <=> Acetate + L-Ornithine (R00669, EC 3.5.1.14). Catalysed by aminoacylase: 137873729.
  L-Glutamate <=> Ammonia. L-Glutamate + NAD+ + H2O <=> 2-Oxoglutarate + Ammonia + NADH + H+ (R00243, EC 1.4.1.3). Catalysed by glutamate dehydrogenase (NAD(P)+): 137890292.
  L-Glutamate <=> Ammonia. L-Glutamate + NADP+ + H2O <=> 2-Oxoglutarate + Ammonia + NADPH + H+ (R00248, EC 1.4.1.3). Catalysed by glutamate dehydrogenase (NAD(P)+): 137890292.
  L-Arginine <=> L-Citrulline. 2 L-Arginine + 4 Oxygen + 3 NADPH + 3 H+ <=> 2 Nitric oxide + 2 L-Citrulline + 3 NADP+ + 4 H2O (R00557, EC 1.14.13.39). Catalysed by nitric-oxide synthase, brain: nos1 (137879820).
  L-Glutamine => Ammonia. L-Glutamine + H2O <=> L-Glutamate + Ammonia (R00256, EC 3.5.1.2, 6.3.5.5). Catalysed by glutaminase: glsb (137868350), gls2b (137873934), 137878972, glsl (137881520), 137886959; carbamoyl-phosphate synthase / aspartate carbamoyltransferase / dihydroorotase: cad.
  2-Oxoglutarate => L-Glutamate. L-Alanine + 2-Oxoglutarate <=> Pyruvate + L-Glutamate (R00258, EC 2.6.1.2). Catalysed by alanine transaminase: si:ch211-217a12.1 (137871802), gpt2 (137872472), 137883488, 137883541, 137887986, gpt (137892607).
  2-Oxoglutarate => L-Glutamate. L-Aspartate + 2-Oxoglutarate <=> Oxaloacetate + L-Glutamate (R00355, EC 2.6.1.1). Catalysed by aspartate aminotransferase, cytoplasmic: got1l1 (137867348), 137874339, got1 (137880933); aspartate aminotransferase, mitochondrial: got2b (137887457).

This pathway is Arginine biosynthesis - Cebidichthys violaceus (monkeyface prickleback).
KEGG pathway cve00220
Class: Metabolism > Amino acid metabolism

Modules complete in this genome:
  Urea cycle (M00029)
  Arginine biosynthesis, ornithine => arginine (M00844)
